Pathway: Virion - Lassa virus and SFTS virus - Nannospalax galili (Upper Galilee mountains blind mole rat)
KEGG pathway ngi03273
Organism: Nannospalax galili (Upper Galilee mountains blind mole rat) (Eukaryotes > Animals > Mammals > Rodents)
The steps and any description are KEGG's general ones. This genome's genes are matched to them by orthology.
Class: Genetic Information Processing > Information processing in viruses

[Genes]
Dag1 (103750183): dystroglycan 1 [K06265]
Tfrc (103738518): transferrin receptor [K06503]
Lamp2 (103734863): lysosomal associated membrane protein 2 [K06528]
Lamp1 (103746288): lysosomal associated membrane protein 1 [K06528]
103726531: CD209 antigen-like protein B [K06563]
103726532: CD209 antigen-like protein C [K06563]
103726535: CD209 antigen-like protein A [K06563]
103743328: CD209 antigen-like protein D [K06563]
103743330: CD209 antigen-like protein E [K06563]
103743331: CD209 antigen-like protein A [K06563]
Nrp2 (103744428): neuropilin 2 [K06819]
Myh11 (103731546): myosin heavy chain 11 [K10352]
Myh14 (103743690): myosin heavy chain 14 [K10352]
Myh9 (103751391): myosin heavy chain 9 [K10352]
Myh10 (103752230): myosin heavy chain 10 [K10352]
Pcdh7 (103729560): protocadherin 7 [K16498]
Pcdh9 (103733794): protocadherin 9 [K16498]
Pcdh1 (103736077): protocadherin 1 [K16498]
Pcdh20 (103745380): protocadherin 20 [K16498]
Pcdh11x (103749600): protocadherin 11 X-linked [K16498]
